EMBL GEMs Bosea lupini LMG 26383 CCUG 61248 R 45681: Threonine and Lysine Metabolism
Organism: Bosea lupini LMG 26383 CCUG 61248 R 45681
13 reactions and 23 genes.
The model file names no subsystems; reactions are grouped by the subsystem or pathway that their identifiers have in BiGG, VMH, KEGG or MetaCyc, so a group may be only a fragment of its pathway.

1. Aspartate kinase (ASPK), EC 2.7.2.4
   L-Aspartate + ATP ⇌ 4-Phospho-L-aspartate + ADP  (cytosol)
   Genes: WP_091830209.1

2. Aspartate-semialdehyde dehydrogenase (ASAD), EC 1.2.1.11
   L-Aspartate 4-semialdehyde + NADP+ + Phosphate ⇌ 4-Phospho-L-aspartate + H+ + NADPH  (cytosol)
   Genes: WP_091836556.1

3. L-allo-threonine dehydrogenase (ATHRDHr), EC 1.1.1.381
   L-Allo-threonine + NADP+ ⇌ L-2-Amino-3-oxobutanoate + H+ + NADPH  (cytosol)
   Genes: WP_091828588.1

4. Homoserine dehydrogenase (NADPH) (HSDy), EC 1.1.1.3
   L-Homoserine + NADP+ ⇌ L-Aspartate 4-semialdehyde + H+ + NADPH  (cytosol)
   Genes: WP_091830581.1

5. Dihydrodipicolinate synthase (DHDPS)
   L-Aspartate 4-semialdehyde + Pyruvate → 2,3-Dihydrodipicolinate + H+ + 2 H2O  (cytosol)
   Genes: WP_091830179.1 or WP_091831374.1 or WP_091832983.1 or WP_091836000.1 or WP_091837749.1 or WP_091837861.1 or WP_091841495.1

6. Dihydrodipicolinate reductase (NADPH) (DHDPRy), EC 1.3.1.26
   2,3-Dihydrodipicolinate + H+ + NADPH → NADP+ + 2,3,4,5-Tetrahydrodipicolinate  (cytosol)
   Genes: WP_091834348.1 or WP_091837184.1

7. Tetrahydrodipicolinate succinylase (THDPS), EC 2.3.1.117
   H2O + Succinyl-CoA + 2,3,4,5-Tetrahydrodipicolinate → CoA + N-Succinyl-2-L-amino-6-oxoheptanedioate  (cytosol)
   Genes: WP_091834750.1

8. Succinyldiaminopimelate transaminase (SDPTA), EC 2.6.1.17
   2-Oxoglutarate + N-Succinyl-LL-2,6-diaminoheptanedioate ⇌ L-Glutamate + N-Succinyl-2-L-amino-6-oxoheptanedioate  (cytosol)
   Genes: WP_091835432.1 or WP_091835726.1

9. Homoserine kinase (HSK), EC 2.7.1.39
   ATP + L-Homoserine → ADP + H+ + O-Phospho-L-homoserine  (cytosol)
   Genes: WP_091831857.1

10. Threonine synthase (THRS), EC 4.2.3.1
   H2O + O-Phospho-L-homoserine → Phosphate + L-Threonine  (cytosol)
   Genes: WP_091831837.1 or WP_091840091.1

11. Succinyl-diaminopimelate desuccinylase (SDPDS), EC 3.5.1.18
   H2O + N-Succinyl-LL-2,6-diaminoheptanedioate → LL-2,6-Diaminoheptanedioate + Succinate  (cytosol)
   Genes: WP_091833606.1 or WP_091841530.1

12. Diaminopimelate epimerase (DAPE), EC 5.1.1.7
   LL-2,6-Diaminoheptanedioate ⇌ Meso-2,6-Diaminoheptanedioate  (cytosol)
   Genes: WP_091831515.1

13. Diaminopimelate decarboxylase (DAPDC), EC 4.1.1.20
   Meso-2,6-Diaminoheptanedioate + H+ → CO2 + L-Lysine  (cytosol)
   Genes: WP_091836375.1

Genes: WP_091836556.1, WP_091830209.1, WP_091828588.1, WP_091836375.1, WP_091831515.1, WP_091834348.1, WP_091837184.1, WP_091830179.1, WP_091831374.1, WP_091832983.1, WP_091836000.1, WP_091837749.1, WP_091837861.1, WP_091841495.1, WP_091830581.1, WP_091831857.1, WP_091833606.1, WP_091841530.1, WP_091835432.1, WP_091835726.1, WP_091834750.1, WP_091831837.1, WP_091840091.1